Pathway: Cytoskeleton in muscle cells - Cottoperca gobio
KEGG pathway cgob04820
Organism: Cottoperca gobio (Eukaryotes > Animals > Fishes > other Teleostei)
Genes are placed on KEGG's reference pathway by orthology. The organism may not use every step.
Class: Cellular Processes > Cell motility

Genes
ampd2a (115008177): AMP deaminase 2-like isoform X1 [K01490; EC 3.5.4.6]
ampd3b (115010168): AMP deaminase 3-like isoform X1 [K01490; EC 3.5.4.6]
ampd1 (115010430): AMP deaminase 1 [K01490; EC 3.5.4.6]
ampd2b (115011208): AMP deaminase 2-like isoform X1 [K01490; EC 3.5.4.6]
ampd3a (115026916): AMP deaminase 3 [K01490; EC 3.5.4.6]
atp1a3a (115016114): LOW QUALITY PROTEIN: sodium/potassium-transporting ATPase subunit alpha-3-like [K01539; EC 7.2.2.13]
115017562: sodium/potassium-transporting ATPase subunit alpha-1-like [K01539; EC 7.2.2.13]
115017719: sodium/potassium-transporting ATPase subunit alpha-1 isoform X1 [K01539; EC 7.2.2.13]
atp1a3b (115021347): LOW QUALITY PROTEIN: sodium/potassium-transporting ATPase subunit alpha-3-like [K01539; EC 7.2.2.13]
atp1a2a (115022139): sodium/potassium-transporting ATPase subunit alpha-2-like isoform X1 [K01539; EC 7.2.2.13]
115004495: beta-enolase [K01689; EC 4.2.1.11]
eno1b (115007839): alpha-enolase-like [K01689; EC 4.2.1.11]
eno1a (115010844): alpha-enolase isoform X1 [K01689; EC 4.2.1.11]
eno2 (115015834): LOW QUALITY PROTEIN: gamma-enolase [K01689; EC 4.2.1.11]
115020747: gamma-enolase-like [K01689; EC 4.2.1.11]
fmn2a (115019748): formin 2 [K02184]
fmn2b (115025062): formin 2 [K02184]
daam2 (115027068): disheveled-associated activator of morphogenesis 2 isoform X1 [K04512]
daam1a (115027749): disheveled-associated activator of morphogenesis 1 [K04512]
daam1b (115028810): disheveled-associated activator of morphogenesis 1-like isoform X1 [K04512]
115005711: thrombospondin-3a-like [K04659]
115005713: LOW QUALITY PROTEIN: thrombospondin-3a-like [K04659]
comp (115006826): thrombospondin-4-like [K04659]
thbs4a (115013698): thrombospondin-4-B-like [K04659]
thbs4b (115016702): thrombospondin-4-B-like [K04659]
115019917: LOW QUALITY PROTEIN: thrombospondin-2-like [K04659]
115020165: thrombospondin-2-like [K04659]
115024634: thrombospondin-2-like [K04659]
dcn (115028341): decorin [K04660]
115004840: laminin, alpha 1/2 [K05637]
lama2 (115028863): laminin subunit alpha-2 isoform X1 [K05637]
actb2 (115012743): actin, cytoplasmic 1 [K05692]
actb1 (115019468): actin, cytoplasmic 2 [K05692]
115019937: vinculin-like isoform X1 [K05700]
vcl (115024810): vinculin [K05700]
fn1b (115006385): fibronectin-like isoform X1 [K05717]
fn1a (115026080): fibronectin-like [K05717]
115023125: integrin beta-1-like isoform X1 [K05719]
115023127: integrin beta-1-like [K05719]
itgb1a (115025475): integrin beta-1 [K05719]
myl1 (115026718): myosin light chain 1 [K05738]
diaph2 (115015013): diaphanous 2 [K05741]
diaph3 (115004518): protein diaphanous homolog 3 isoform X1 [K05745]
diaph1 (115014467): protein diaphanous homolog 1 isoform X1 [K05745]
tnnc1a (115010451): troponin C, slow skeletal and cardiac muscles [K05865]
115011379: troponin C, slow skeletal and cardiac muscles [K05865]
sptan1 (115017090): spectrin alpha, non-erythrocytic (fodrin) [K06114]
sptbn1 (115019659): LOW QUALITY PROTEIN: spectrin beta chain, non-erythrocytic 1 [K06115]
sptbn5 (115027688): LOW QUALITY PROTEIN: spectrin beta chain, non-erythrocytic 5-like [K06115]
115012626: LOW QUALITY PROTEIN: collagen alpha-1(I) chain-like [K06236]
col1a2 (115015492): collagen alpha-2(I) chain [K06236]
col1a1b (115024512): collagen alpha-1(I) chain-like [K06236]
115005821: collagen alpha-6(IV) chain-like [K06237]
col4a4 (115018060): collagen alpha-4(IV) chain-like isoform X1 [K06237]
col4a3 (115018193): collagen alpha-5(IV) chain-like isoform X1 [K06237]
115023038: collagen alpha-5(IV) chain-like [K06237]
115023039: collagen alpha-4(IV) chain-like [K06237]
col4a5 (115023513): collagen alpha-5(IV) chain isoform X1 [K06237]
col4a2 (115026235): collagen alpha-2(IV) chain isoform X1 [K06237]
col4a1 (115026236): LOW QUALITY PROTEIN: collagen alpha-1(IV) chain [K06237]
col6a4a (115021797): LOW QUALITY PROTEIN: collagen alpha-6(VI) chain [K06238]
col6a2 (115022866): collagen alpha-2(VI) chain isoform X1 [K06238]
col6a1 (115022908): collagen alpha-1(VI) chain [K06238]
col6a3 (115025988): LOW QUALITY PROTEIN: collagen alpha-3(VI) chain-like [K06238]
115026237: collagen alpha-2(VI) chain-like [K06238]
agrn (115010602): agrin isoform X1 [K06254]
dag1 (115008181): dystroglycan 1 [K06265]
115011386: dystroglycan 1 [K06265]
tln2b (115009175): talin-2 isoform X1 [K06271]
tln1 (115016501): talin-1 [K06271]
tln2a (115025832): talin-2 isoform X1 [K06271]
zyx (115021315): zyxin [K06273]
itga1 (115016864): integrin alpha-1 [K06480]
itga2.2 (115013829): integrin alpha-2 isoform X1 [K06481]
115004922: integrin alpha-3-like isoform X1 [K06482]
itga3b (115024502): integrin alpha-3 isoform X1 [K06482]
itga4 (115026296): integrin alpha-4 isoform X1 [K06483]
itga5 (115004798): integrin alpha-5-like [K06484]
115008732: LOW QUALITY PROTEIN: integrin alpha-5-like [K06484]
115015010: integrin alpha-6-like [K06485]
115022535: integrin alpha-6-like [K06485]
itga6a (115026222): LOW QUALITY PROTEIN: integrin alpha-6 [K06485]
itgb3a (115012144): integrin beta-3-like [K06493]
115024258: LOW QUALITY PROTEIN: integrin beta-3-like [K06493]
itgb4 (115024992): LOW QUALITY PROTEIN: integrin beta-4 [K06525]
itga7 (115007730): integrin alpha-7 [K06583]
itga8 (115020725): LOW QUALITY PROTEIN: integrin alpha-8 [K06584]
itga9 (115020374): integrin alpha 9 [K06585]
itga10 (115021537): integrin alpha-10 [K06586]
itga11b (115009454): integrin alpha 11 [K06587]
itga11a (115028356): integrin alpha-11 [K06587]
itgb5 (115026115): integrin beta-5 [K06588]
itgb6 (115026773): integrin beta-6 isoform X1 [K06589]
itgb8 (115016132): integrin beta-8 [K06591]
fbn1 (115006498): LOW QUALITY PROTEIN: fibrillin-1 [K06825]
nid2a (115016871): nidogen-2 [K06826]
nid1a (115020394): nidogen-1 isoform X1 [K06826]
115025039: LOW QUALITY PROTEIN: nidogen-1-like [K06826]
dsg2.1 (115006921): desmoglein-2-like [K07597]
dsc2l (115022042): desmocollin 2 [K07601]
vimr1 (115008305): desmin-like [K07606]
vimr2 (115014749): type III intermediate filament-like [K07606]
115022370: LOW QUALITY PROTEIN: vimentin A2-like [K07606]
lmnb2 (115007272): lamin B [K07611]
lmnb1 (115016956): lamin B [K07611]
bgnb (115011377): biglycan [K08118]
col9a1a (115006231): collagen type IX alpha [K08131]
col9a3 (115010707): collagen alpha-3(IX) chain [K08131]
col9a2 (115015629): collagen type IX alpha [K08131]
col9a1c (115015861): collagen type IX alpha [K08131]
col9a1b (115020071): collagen type IX alpha [K08131]
capn3a (115027228): calpain-3 isoform X1 [K08573; EC 3.4.22.54]
capn3b (115028992): calpain-3-like isoform X1 [K08573; EC 3.4.22.54]
ank2a (115015902): ankyrin-2 [K09255]
115015700: tropomyosin 3 [K09290]
csrp1b (115008417): cysteine and glycine-rich protein 1-like [K09377]
csrp1a (115010791): cysteine and glycine-rich protein 1-like [K09377]
csrp3 (115027164): cysteine and glycine-rich protein 3 [K09377]
csrp2 (115028194): cysteine and glycine-rich protein 2 [K09377]
jupa (115011849): junction plakoglobin-like [K10056]
115012554: junction plakoglobin-like [K10056]
myl2a (115008190): myosin regulatory light chain 2 [K10351]
myl2b (115013484): myosin regulatory light chain 2 [K10351]
myh11a (115009884): myosin-11 isoform X1 [K10352]
115011719: LOW QUALITY PROTEIN: myosin-11-like [K10352]
115011751: myosin-10 isoform X1 [K10352]
115012286: LOW QUALITY PROTEIN: myosin-9-like [K10352]
myh10 (115014596): myosin-10-like isoform X1 [K10352]
115014625: LOW QUALITY PROTEIN: myosin-9-like [K10352]
capza1a (115008237): F-actin-capping protein subunit alpha-1 [K10364]
capza2 (115009939): F-actin-capping protein subunit alpha-2 isoform X1 [K10364]
capza1b (115010466): F-actin-capping protein subunit alpha-1-like [K10364]
capzb (115008046): F-actin-capping protein subunit beta isoform X1 [K10365]
dmd (115020216): dystrophin [K10366]
tmod2 (115006390): tropomodulin [K10370]
tmod1 (115011699): tropomodulin [K10370]
tmod4 (115020803): tropomodulin [K10370]
115005840: tropomyosin alpha-1 chain-like isoform X1 [K10373]
tpm1 (115010262): tropomyosin alpha-1 chain isoform X1 [K10373]
tpm2 (115016550): tropomyosin beta chain isoform X1 [K10373]
tpm4a (115006694): tropomyosin 4 [K10375]
115022456: tropomyosin 4 [K10375]
dspa (115022208): desmoplakin isoform X1 [K10381]
pleca (115015515): plectin-like isoform X1 [K10388]
plecb (115020878): plectin-like isoform X1 [K10388]
trim55b (115025579): tripartite motif-containing protein 55 [K10654]
115026168: E3 ubiquitin-protein ligase TRIM63-like [K10655; EC 2.3.2.27]
115026282: E3 ubiquitin-protein ligase TRIM63-like [K10655; EC 2.3.2.27]
115011251: troponin C, skeletal muscle [K12042]
tnnc2.2 (115011252): troponin C, skeletal muscle [K12042]
115009256: troponin I, fast skeletal muscle-like [K12043]
tnnt2b (115008415): troponin T, cardiac muscle isoforms-like [K12045]
tnnt2d (115009308): troponin T, cardiac muscle-like [K12045]
tnnt2a (115010786): troponin T, cardiac muscle [K12045]
acta1b (115003500): actin, alpha skeletal muscle [K12314]
115006214: actin, alpha cardiac-like [K12314]
115006217: actin, alpha cardiac-like [K12314]
actc1 (115027279): LOW QUALITY PROTEIN: actin, alpha cardiac muscle 1 [K12314]
actc1b (115027559): actin, alpha cardiac [K12314]
actc1a (115028965): actin, alpha cardiac [K12314]
mybpc1 (115028250): myosin-binding protein C, slow-type [K12557]
mybpc2a (115011952): myosin-binding protein C, fast-type [K12558]
115024491: myosin-binding protein C, fast-type [K12558]
sgcd (115018667): delta-sarcoglycan [K12563]
sgcg (115017318): gamma-sarcoglycan [K12564]
sgca (115024252): alpha-sarcoglycan [K12565]
sgcb (115007638): beta-sarcoglycan [K12566]
ttn.1 (115004854): titin-like isoform X1 [K12567; EC 2.7.11.1]
ttn.2 (115005522): LOW QUALITY PROTEIN: titin-like [K12567; EC 2.7.11.1]
mybpc3 (115004496): myosin-binding protein C, cardiac-type [K12568]
emd (115011065): emerin [K12569]
115015570: lamin A/C [K12641]
lmna (115021260): lamin A/C [K12641]
pkp2 (115028463): plakophilin 2 [K12642]
myl13 (115022984): myosin light chain 3 [K12749]
115016636: myosin light chain 4 [K12750]
myl7 (115013135): myosin regulatory light chain 2, atrial isoform [K12754]
myl9b (115007880): myosin regulatory light polypeptide 9 [K12755]
mylpfa (115012253): myosin regulatory light chain 2, skeletal muscle isoform [K12758]
mylpfb (115024321): myosin regulatory light chain 2, skeletal muscle isoform-like [K12758]
fhl1a (115014378): four and a half LIM domains protein 1 [K14365]
115018652: four and a half LIM domains protein 1-like [K14365]
fhl2a (115026279): four and a half LIM domains protein 2 [K14380]
sdc3 (115015820): syndecan 3 [K16337]
sdc4 (115008556): syndecan 4 [K16338]
thbs1b (115003467): LOW QUALITY PROTEIN: thrombospondin-1-like [K16857]
thbs1a (115027426): LOW QUALITY PROTEIN: thrombospondin-1 [K16857]
fbln2 (115008618): fibulin-2-like isoform X1 [K17307]
fbln1 (115009771): LOW QUALITY PROTEIN: fibulin-1-like [K17307]
115011374: fibulin-2-like [K17307]
fbln1 (115028229): fibulin-1 isoform X1 [K17307]
obscna (115006999): LOW QUALITY PROTEIN: obscurin-like [K17531; EC 2.7.11.1]
obscnb (115022514): LOW QUALITY PROTEIN: obscurin [K17531; EC 2.7.11.1]
neb (115026021): nebulin isoform X1 [K18267]
syne1a (115003905): LOW QUALITY PROTEIN: nesprin-1 [K19326]
syne1b (115004887): nesprin-1-like [K19326]
sun1b (115012041): SUN domain-containing protein 1 isoform X1 [K19347]
115025012: SUN domain-containing protein 1-like isoform X1 [K19347]
lbr (115003506): delta(14)-sterol reductase isoform X1 [K19532; EC 1.3.1.70]
115006629: collagen alpha-1(V) chain-like [K19721]
col24a1 (115007570): LOW QUALITY PROTEIN: collagen alpha-1(XXIV) chain [K19721]
col5a3a (115012328): LOW QUALITY PROTEIN: collagen alpha-1(XI) chain-like [K19721]
col27a1b (115013334): LOW QUALITY PROTEIN: collagen alpha-1(XXVII) chain B-like [K19721]
col11a2 (115015524): LOW QUALITY PROTEIN: collagen alpha-2(XI) chain [K19721]
col5a1 (115016405): LOW QUALITY PROTEIN: collagen alpha-1(XI) chain-like [K19721]
115016545: collagen alpha-2(V) chain-like [K19721]
115017041: collagen alpha-1(XXVII) chain A-like [K19721]
115018553: collagen alpha-1(XI) chain-like isoform X1 [K19721]
115022313: collagen alpha-1(XI) chain-like [K19721]
col11a1a (115025447): LOW QUALITY PROTEIN: collagen alpha-1(XI) chain [K19721]
115026285: collagen alpha-2(V) chain-like [K19721]
pdlim5a (115014134): PDZ and LIM domain protein 5 isoform X1 [K19867]
pdlim7 (115014321): PDZ and LIM domain protein 7 isoform X1 [K19867]
pdlim5b (115016954): PDZ and LIM domain protein 5-like [K19867]
115020448: LIM domain-binding protein 3-like [K19867]
ldb3b (115024539): LIM domain-binding protein 3-like isoform X1 [K19867]
myot (115014362): palladin-like isoform X1 [K19875]
tcap (115012183): telethonin [K19879]
115021452: telethonin-like [K19879]
actn2b (115020365): alpha-actinin-2 [K21073]
actn3b (115023474): LOW QUALITY PROTEIN: alpha-actinin-3 [K21073]
ankrd1 (115020128): ankyrin repeat domain-containing protein 1 isoform X1 [K21433]
115020314: ankyrin repeat domain-containing protein 1-like [K21433]
ankrd2 (115020275): ankyrin repeat domain-containing protein 2 [K21434]
syne3 (115027277): nesprin-3 isoform X1 [K21761]
mypn (115020159): myopalladin [K22028]
sspn (115009152): sarcospan [K22194]
fbn3 (115007278): LOW QUALITY PROTEIN: fibrillin-2-like [K23342]
pdlim2 (115014002): PDZ and LIM domain protein 2-like [K23353]
pdlim3 (115014503): PDZ and LIM domain protein 3 [K23353]
pdlim4 (115019263): LOW QUALITY PROTEIN: PDZ and LIM domain protein 4-like [K23353]
pdlim1 (115020391): PDZ and LIM domain protein 1 [K23353]
sptbn2 (115018454): spectrin beta, non-erythrocytic 2 [K23932]
snta1 (115008772): alpha-syntrophin [K24063]
sntb2 (115009865): beta-syntrophin [K24064]
sntb1 (115021273): beta-syntrophin [K24064]
synpo2a (115023731): LOW QUALITY PROTEIN: synaptopodin-2-like [K24066]
myh7ba (115007905): LOW QUALITY PROTEIN: myosin-7B-like [K24220]
115015736: four and a half LIM domains protein 3-like [K24414]
fhl3a (115021654): four and a half LIM domains protein 3 [K24414]
nrap (115024653): nebulin-related-anchoring protein isoform X1 [K24421]
mybphb (115008404): myosin-binding protein H-like [K24494]
mybpha (115010766): myosin-binding protein H isoform X1 [K24494]
myom2a (115006225): LOW QUALITY PROTEIN: myomesin-2-like [K24495]
myom3 (115020845): LOW QUALITY PROTEIN: myomesin-3-like [K24495]
myom1a (115022354): myomesin-1-like isoform X1 [K24495]
myom1b (115025340): myomesin-1 isoform X1 [K24495]
myom2b (115028442): myomesin-2-like [K24495]
dtna (115022061): dystrobrevin alpha [K26998]
sgce (115015496): epsilon-sarcoglycan [K27061]
sgcz (115014132): zeta-sarcoglycan [K27062]
ckmb (115017614): creatine kinase M-type-like [K27382; EC 2.7.3.2]
ckma (115019392): creatine kinase M-type [K27382; EC 2.7.3.2]
tmem43 (115008035): transmembrane protein 43 [K27488]
